Organism: Vibrio ziniensis. Proteins placed by automatic annotation (unreviewed entries).

Member: phosphate propanoyltransferase (EC 2.3.1.222). Genes: G5S32_07705 (A0A6G7CM51)
  propanoyl-CoA + phosphate = propanoyl phosphate + CoA [RHEA:28046]

Pathway: 1,2-propanediol degradation (polyol metabolism) in Vibrio ziniensis.
